MapMan bin: Nutrient uptake > transition metal homeostasis > transport > mitochondrial iron cation transporter (MFL)
Species: Oryza sativa Japonica Group
Database: MapMan bin assignment (MapMan store resource 541)
Identifier: 25.4.4.7
Parent bin: Nutrient uptake > transition metal homeostasis > transport

Genes assigned to this bin (1):
- LOC4324463 (protein MITOFERRINLIKE 1, chloroplastic)
